# Citrate cycle (TCA cycle) - Prochlorococcus sp. MIT 0604
KEGG pathway prc00020
Organism: Prochlorococcus sp. MIT 0604 (Prokaryotes > Bacteria > Cyanobacteriota > Prochlorococcus)
Derived from the reference map by orthology, which does not show that the pathway is active here.
Class: Metabolism > Carbohydrate metabolism

[Citrate cycle, first carbon oxidation, oxaloacetate => 2-oxoglutarate (module M00010, complete in this genome)]
Step 1: Oxaloacetate + Acetyl-CoA <=> Citrate. Citrate + CoA <=> Acetyl-CoA + H2O + Oxaloacetate (R00351, EC 2.3.3.5). Catalysed by 2-methylcitrate synthase: EW14_0204.
Step 2: Citrate <=> Isocitrate. Citrate <=> cis-Aconitate + H2O (R01325, EC 4.2.1.3). Catalysed by aconitate hydratase 2 / 2-methylisocitrate dehydratase: EW14_2070. Then: Isocitrate <=> cis-Aconitate + H2O (R01900, EC 4.2.1.3). Catalysed by aconitate hydratase 2 / 2-methylisocitrate dehydratase: EW14_2070. Alternatively: Citrate <=> Isocitrate (R01324, EC 4.2.1.3). Catalysed by aconitate hydratase 2 / 2-methylisocitrate dehydratase: EW14_2070.
Step 3: Isocitrate => 2-Oxoglutarate. Isocitrate + NADP+ <=> Oxalosuccinate + NADPH + H+ (R01899, EC 1.1.1.42). Catalysed by isocitrate dehydrogenase: EW14_1953. Then: Oxalosuccinate <=> 2-Oxoglutarate + CO2 (R00268, EC 1.1.1.42). Catalysed by isocitrate dehydrogenase: EW14_1953. Alternatively: Isocitrate + NADP+ <=> 2-Oxoglutarate + CO2 + NADPH + H+ (R00267, EC 1.1.1.42). Catalysed by isocitrate dehydrogenase: EW14_1953.

[Pyruvate oxidation, pyruvate => acetyl-CoA (module M00307, complete in this genome)]
Step 1: Pyruvate + Thiamin diphosphate => 2-(alpha-Hydroxyethyl)thiamine diphosphate. Pyruvate + Thiamin diphosphate <=> 2-(alpha-Hydroxyethyl)thiamine diphosphate + CO2 (R00014, EC 1.2.4.1). Catalysed by pyruvate dehydrogenase E1 component subunit alpha: EW14_1590; pyruvate dehydrogenase E1 component subunit beta: EW14_0960.
Step 2: 2-(alpha-Hydroxyethyl)thiamine diphosphate + Enzyme N6-(lipoyl)lysine <=> [Dihydrolipoyllysine-residue acetyltransferase] S-acetyldihydrolipoyllysine + Thiamin diphosphate (R03270, EC 1.2.4.1). Catalysed by pyruvate dehydrogenase E1 component subunit alpha: EW14_1590; pyruvate dehydrogenase E1 component subunit beta: EW14_0960.
Step 3: [Dihydrolipoyllysine-residue acetyltransferase] S-acetyldihydrolipoyllysine <=> Acetyl-CoA + Enzyme N6-(dihydrolipoyl)lysine. Acetyl-CoA + Enzyme N6-(dihydrolipoyl)lysine <=> CoA + [Dihydrolipoyllysine-residue acetyltransferase] S-acetyldihydrolipoyllysine (R02569, EC 2.3.1.12). Catalysed by pyruvate dehydrogenase E2 component (dihydrolipoyllysine-residue acetyltransferase): EW14_0442.
  Alternative to steps 1-3: Pyruvate => Acetyl-CoA. Pyruvate + CoA + NAD+ <=> Acetyl-CoA + CO2 + NADH + H+ (R00209, EC 1.2.1.104). Catalysed by pyruvate dehydrogenase E1 component subunit alpha: EW14_1590; pyruvate dehydrogenase E1 component subunit beta: EW14_0960; dihydrolipoyl dehydrogenase: EW14_1600; pyruvate dehydrogenase E2 component (dihydrolipoyllysine-residue acetyltransferase): EW14_0442.
Step 4: Enzyme N6-(dihydrolipoyl)lysine <=> Enzyme N6-(lipoyl)lysine. Enzyme N6-(dihydrolipoyl)lysine + NAD+ <=> Enzyme N6-(lipoyl)lysine + NADH + H+ (R07618, EC 1.8.1.4). Catalysed by dihydrolipoyl dehydrogenase: EW14_1600.

[Citrate cycle (TCA cycle, Krebs cycle) (module M00009, partly present)]
Step 1: Acetyl-CoA + Oxaloacetate <=> Citrate. Reaction R00351 (EW14_0204), as in step 1 of module M00010.
Step 2: Citrate <=> Isocitrate. Reaction R01325 (EW14_2070), as in step 2 of module M00010. Then: Reaction R01900 (EW14_2070), as in step 2 of module M00010. Alternatively: Reaction R01324 (EW14_2070), as in step 2 of module M00010.
Step 3: Isocitrate => 2-Oxoglutarate. Reaction R01899 (EW14_1953), as in step 3 of module M00010. Then: Reaction R00268 (EW14_1953), as in step 3 of module M00010. Alternatively: Reaction R00267 (EW14_1953), as in step 3 of module M00010.
Step 4: 2-Oxoglutarate + Enzyme N6-(lipoyl)lysine => [Dihydrolipoyllysine-residue succinyltransferase] S-succinyldihydrolipoyllysine. Reaction R00621 then R03316 or R01700. No gene is listed for this step.
Step 5: [Dihydrolipoyllysine-residue succinyltransferase] S-succinyldihydrolipoyllysine <=> Succinyl-CoA + Enzyme N6-(dihydrolipoyl)lysine. Reaction R02570. No gene is listed for this step.
Step 6: Enzyme N6-(dihydrolipoyl)lysine <=> Enzyme N6-(lipoyl)lysine. Reaction R07618 (EW14_1600), as in step 4 of module M00307.
Step 7: Succinyl-CoA <=> Succinate. Reaction R00405 or R00432 or R00727 or R10343. No gene is listed for this step.
Step 8: Succinate <=> Fumarate. Quinone + Succinate <=> Hydroquinone + Fumarate (R02164, EC 1.3.5.1). Catalysed by succinate dehydrogenase flavoprotein subunit: EW14_1560.
Step 9: Fumarate <=> (S)-Malate. (S)-Malate <=> Fumarate + H2O (R01082, EC 4.2.1.2). Catalysed by fumarate hydratase, class II: EW14_1806.
Step 10: (S)-Malate => Oxaloacetate. (S)-Malate + Quinone <=> Oxaloacetate + Hydroquinone (R00361, EC 1.1.5.4). Catalysed by malate dehydrogenase (quinone): EW14_0457.

[Modules complete in this genome]
  Citrate cycle, first carbon oxidation, oxaloacetate => 2-oxoglutarate (M00010)
  Pyruvate oxidation, pyruvate => acetyl-CoA (M00307)
